Organism: Leucosporidium creatinivorum. Proteins placed by automatic annotation (unreviewed entries).

Sub-pathway: L-valine from pyruvate
Step 1 of 4: acetolactate synthase (EC 2.2.1.6). Genes: BCR35DRAFT_311204 (A0A1Y2C975)
  2 pyruvate + H(+) = (2S)-2-acetolactate + CO2 [RHEA:25249]
Step 3 of 4: dihydroxy-acid dehydratase (EC 4.2.1.9). Genes: BCR35DRAFT_280559 (A0A1Y2EWG3)
  (2R)-2,3-dihydroxy-3-methylbutanoate = 3-methyl-2-oxobutanoate + H2O [RHEA:24809]
  (2R,3R)-2,3-dihydroxy-3-methylpentanoate = (S)-3-methyl-2-oxopentanoate + H2O [RHEA:27694]
Step 3 of 4: dihydroxy-acid dehydratase (EC 4.2.1.9). Genes: BCR35DRAFT_306630 (A0A1Y2ETC4)
  (2R,3R)-2,3-dihydroxy-3-methylpentanoate = (S)-3-methyl-2-oxopentanoate + H2O [RHEA:27694]
  (2R)-2,3-dihydroxy-3-methylbutanoate = 3-methyl-2-oxobutanoate + H2O [RHEA:24809]

Not placed at a step:
Other members. Genes: BCR35DRAFT_308581 (A0A1Y2E267), BCR35DRAFT_314367 (A0A1Y2F0K0)

Pathway: L-valine biosynthesis (amino-acid biosynthesis) in Leucosporidium creatinivorum.
